Pathway: Aminoacyl-tRNA biosynthesis - Cetorhinus maximus (basking shark)
KEGG pathway cmam00970
Organism: Cetorhinus maximus (basking shark)
Projected from a reference pathway through KEGG orthologs, so not all of it need apply to this organism.
Only part of this genome's gene assignments is listed here.
Class: Genetic Information Processing > Translation

## Reactions
* L-Asparagine => L-Asparaginyl-tRNA(Asn). ATP + L-Asparagine + tRNA(Asn) <=> AMP + Diphosphate + L-Asparaginyl-tRNA(Asn) (R03648, EC 6.1.1.22). Catalysed by asparaginyl-tRNA synthetase: nars1 (144686622).
* L-Glutamine => Glutaminyl-tRNA. ATP + L-Glutamine + tRNA(Gln) <=> AMP + Diphosphate + Glutaminyl-tRNA (R03652, EC 6.1.1.18). Catalysed by glutaminyl-tRNA synthetase: qars1 (144681454).
* Glycine => Glycyl-tRNA(Gly). ATP + Glycine + tRNA(Gly) <=> AMP + Diphosphate + Glycyl-tRNA(Gly) (R03654, EC 6.1.1.14). Catalysed by glycyl-tRNA synthetase: gars1 (144675836).
* O-Phosphoseryl-tRNA(Sec) => L-Selenocysteinyl-tRNA(Sec). O-Phosphoseryl-tRNA(Sec) + Selenophosphoric acid + H2O <=> L-Selenocysteinyl-tRNA(Sec) + 2 Orthophosphate (R08224, EC 2.9.1.2). Catalysed by O-phospho-L-seryl-tRNASec:L-selenocysteinyl-tRNA synthase: sepsecs (144682902).

## Other genes on the map
* trnay-gua (144680158): tRNA-Tyr [K14236]
